Organism: Massilia glaciei. Proteins placed by automatic annotation (unreviewed entries).

Sub-pathway: xanthine from guanine
Step 1 of 1: guanine deaminase (EC 3.5.4.3). Genes: guaD (C7C56_026265, A0A2U2HBZ5)
  guanine + H2O + H(+) = xanthine + NH4(+) [RHEA:14665]

Pathway: guanine degradation (purine metabolism) in Massilia glaciei.
